Multi-process regulation > Programmed Cell Death (PCD) system > PCD suppressor protein kinase (ADI3)
Tarenaya hassleriana, MapMan bin assignment (PLAZA 5.0)

Identifier: 27.2.7
Parent bin: Multi-process regulation > Programmed Cell Death (PCD) system

Genes assigned to this bin (2):
- THA.LOC104802496
- THA.LOC104817190
